RNA biosynthesis > RNA polymerase II-dependent transcription > transcription co-activation > SAGA complex > component CHR5
Marchantia polymorpha, MapMan bin assignment (PLAZA 5.0)

Identifier: 15.3.4.3.4
Parent bin: RNA biosynthesis > RNA polymerase II-dependent transcription > transcription co-activation > SAGA complex

Genes assigned to this bin (1):
- Mapoly0005s0060
